7,8-dihydroneopterin triphosphate biosynthesis in Pseudoduganella aquatica

Class: Cofactor biosynthesis. Proteins placed by automatic annotation (unreviewed entries).

Sub-pathway: 7,8-dihydroneopterin triphosphate from GTP
Step 1 of 1: GTP cyclohydrolase I (EC 3.5.4.16). Genes: folE (GTP77_22235, A0A7X4KN83)
  GTP + H2O = 7,8-dihydroneopterin 3'-triphosphate + formate + H(+) [RHEA:17473]
